Organism: Spirodela polyrhiza
Source: MapMan bin assignment (PLAZA 5.0)

Genes assigned to this bin (6):
Spipo23G0003700, Spipo21G0007900, Spipo8G0031900, Spipo20G0012700, Spipo6G0040400, Spipo4G0094600

MapMan bin: Solute transport > carrier-mediated transport > DMT superfamily > NST-TPT group > nucleotide sugar transporter (GONST1/2/3/4)
Identifier: 24.2.1.1.4
Parent bin: Solute transport > carrier-mediated transport > DMT superfamily > NST-TPT group
